Heme A biosynthesis in Alteraurantiacibacter aquimixticola

Class: Porphyrin-containing compound metabolism. Proteins placed by automatic annotation (unreviewed entries).

Sub-pathway: heme A from heme O
Step 1 of 1: heme a synthase (EC 1.17.99.9). Genes: ctaA (E5222_15455, A0A4V4U8A4)
  Fe(II)-heme o + 2 A + H2O = Fe(II)-heme a + 2 AH2 [RHEA:63388]
